# Nicotinate and nicotinamide metabolism - Encephalitozoon romaleae
KEGG pathway ero00760
Organism: Encephalitozoon romaleae (Eukaryotes > Fungi > Fungi incertae sedis > Microsporidia)
The steps and any description are KEGG's general ones. This genome's genes are matched to them by orthology.
Class: Metabolism > Metabolism of cofactors and vitamins

Reactions:
- Nicotinate D-ribonucleoside <=> Nicotinate. Nicotinate D-ribonucleoside + Orthophosphate <=> Nicotinate + alpha-D-Ribose 1-phosphate + H+ (R02295, EC 2.4.2.1). Catalysed by purine-nucleoside phosphorylase: EROM_011100.
- NAD+ => NADP+. ATP + NAD+ <=> ADP + NADP+ (R00104, EC 2.7.1.23). Catalysed by NAD+ kinase: EROM_071010.
- Nicotinamide-beta-riboside <=> Nicotinamide. Nicotinamide-beta-riboside + Orthophosphate <=> Nicotinamide + alpha-D-Ribose 1-phosphate (R02294, EC 2.4.2.1). Catalysed by purine-nucleoside phosphorylase: EROM_011100.
